EMBL GEMs Thermoflexus hugenholtzii JAD2: Sulfur metabolism
Organism: Thermoflexus hugenholtzii JAD2
3 reactions and 1 gene.
The model file names no subsystems; reactions are grouped by the subsystem or pathway that their identifiers have in BiGG, VMH, KEGG or MetaCyc, so a group may be only a fragment of its pathway.

1. FMNH2 dependent monooxygenase (FDMOtau)
   Reduced FMN + O2 + Taurine => Aminoacetaldehyde + FMN + H+ + H2O + Sulfite  (cytosol)
   Genes: CFB18_RS05790

2. Thiosulfate Reductase (TSULR3e), EC 2.8.1.3
   2 Reduced glutathione + Thiosulfate <=> Oxidized glutathione + Hydrogen sulfide + Sulfite  (cytosol)

3. Metanesulfonate reductase  NADPH2 (MSULR), EC 1.8.2.2
   3 H2O + 3 NADP+ + Methanethiol <=> 4 H+ + Methanesulfonate + 3 NADPH  (cytosol)